Aromatic Compound degradation in Pseudonocardia oroxyli CGMCC 4 3143
Subsystem of EMBL GEMs Pseudonocardia oroxyli CGMCC 4 3143, a genome-scale metabolic model of Pseudonocardia oroxyli CGMCC 4 3143. It holds 12 reactions and 11 genes.
The model file names no subsystems; reactions are grouped by the subsystem or pathway that their identifiers have in BiGG, VMH, KEGG or MetaCyc, so a group may be only a fragment of its pathway.

reaction | equation | compartment | EC | gene rule | PMID
Benzaldehyde dehydrogenase | H2O + Nicotinamide adenine dinucleotide + Benzaldehyde → 2 H+ + Nicotinamide adenine dinucleotide - reduced + Benzoate | cytosol | 1.2.1.29 | WP_093089901.1 | -
Benzoate CoA ligase | ATP + Coenzyme A + 4 H+ + Benzoate → AMP + Diphosphate + Benzoyl-CoA | cytosol | 6.2.1.25 | WP_093089659.1 | -
Succinyl:benzoate CoA transferase | 4 H+ + Succinyl-CoA + Benzoate ⇌ Succinate + Benzoyl-CoA | cytosol | - | WP_093087194.1 | -
Benzylsuccinate CoA-transferase | Succinyl-CoA + Benzylsuccinate ⇌ Succinate + Benzylsuccinyl-CoA | cytosol | 2.8.3.15 | WP_093079949.1 and WP_093088152.1 | -
Succinyl:4-hydroxybenzoate CoA transferase | 4-Hydroxybenzoate + Succinyl-CoA ⇌ Succinate + 4 hydroxybenoyl CoA | cytosol | - | WP_093087194.1 | -
4-hydroxybenzoylCoA reducatse | 6 H+ + 4 hydroxybenoyl CoA + Ferredoxin (reduced form 4:2) → H2O + Benzoyl-CoA + Ferredoxin (oxidized form 4:2) | cytosol | - | WP_093082888.1 and WP_093087713.1 and WP_093087717.1 | -
Benzylsuccinyl-CoA dehydrogenase | Flavin adenine dinucleotide reduced + E-Phenylitaconyl-CoA → Flavin adenine dinucleotide oxidized + Benzylsuccinyl-CoA | cytosol | - | WP_093089869.1 | -
Benzylsuccinate synthase | Fumarate + Toluene ⇌ Benzylsuccinate | cytosol | 4.1.99.11 | - | -
Phenylitaconyl-CoA hydratase | H2O + E-Phenylitaconyl-CoA ⇌ (Hydroxymethylphenyl)succinyl-CoA | cytosol | 4.2.1.- | WP_093087291.1 | -
2-[hydroxy(phenyl)methyl]-succinyl-CoA dehydrogenase | Nicotinamide adenine dinucleotide + (Hydroxymethylphenyl)succinyl-CoA ⇌ H+ + Nicotinamide adenine dinucleotide - reduced + O-Succinylbenzoyl-CoA | cytosol | - | - | -
VNDH 2 | H2O + Nicotinamide adenine dinucleotide + 4-Hydroxybenzaldehyde → 4-Hydroxybenzoate + 2 H+ + Nicotinamide adenine dinucleotide - reduced | cytosol | 1.2.1.64 | WP_093076591.1 or WP_093089901.1 | -
4-hydroxybenzoate--coenzyme A ligase | 4-Hydroxybenzoate + ATP + Coenzyme A → AMP + Diphosphate + 4 hydroxybenoyl CoA | cytosol | 6.2.1.27 | WP_093089659.1 | -

Genes: WP_093082888.1, WP_093087713.1, WP_093087717.1, WP_093089659.1, WP_093089901.1, WP_093089869.1, WP_093079949.1, WP_093088152.1, WP_093087291.1, WP_093087194.1, WP_093076591.1